# RNA biosynthesis > RNA polymerase II-dependent transcription > transcription elongation > ELONGATOR transcription elongation complex > component ELP6

Organism: Chara braunii
Source: MapMan bin assignment (PLAZA 5.0)

Genes assigned to this bin (1):
- CBR_g23354

Identifier: 15.3.5.2.6
Parent bin: RNA biosynthesis > RNA polymerase II-dependent transcription > transcription elongation > ELONGATOR transcription elongation complex
